Pyruvate metabolism in Staphylococcus pseudintermedius ED99
Subsystem of AGORA2 Staphylococcus pseudintermedius ED99, a genome-scale metabolic model of Staphylococcus pseudintermedius ED99, version 2.01. It holds 26 reactions and 42 genes.

1. aldehyde dehydrogenase (aminoacetaldehyde, nad[c]) (AACGLYDH), EC 1.2.1.3
   Aminoacetaldehyde + H2O + NAD+ <=> Glycine + 2 H+ + NADH  (cytosol)
   Genes: P3U61_RS03465 or SPSE_RS03850 or P3U61_RS01760 or SPSE_RS03280 or P3U61_RS04040

2. Acyl-CoA hydrolase (ACOAH)
   Acyl coenzyme A + H2O <=> R total + CoA + 2 H+  (cytosol)
   Genes: SPSE_RS04100

3. (R)-Acetoin racemase (ACTNR)
   (R)-Acetoin <=> (S)-Acetoin  (cytosol)
   Genes: SPSE_RS07440 or WP_014614135.1

4. (S)-alpha-hydroxyglutarate dehydrogenase (AHGDH)
   NAD+ + (S)-2-Hydroxyglutarate <=> 2-Oxoglutarate + H+ + NADH  (cytosol)
   Genes: serA

5. 2-Oxogluterate synthase (AKGS), EC 1.2.4.2, 1.8.1.4, 2.3.1.61
   CO2 + NADH + Succinyl-CoA => 2-Oxoglutarate + CoA + NAD+  (cytosol)
   Genes: (SPSE_RS06465 or WP_014613933.1) or SPSE_RS06470

6. alcohol dehydrogenase (glycerol) (ALCD19), EC 1.1.1.1
   D-Glyceraldehyde + H+ + NADH <=> Glycerol + NAD+  (cytosol)
   Genes: WP_014613263.1 or P3U61_RS00570

7. Dihydroxyacetone phosphotransferase (DHAPT), EC 2.7.1.121
   glycerone + Phosphoenolpyruvate => Dihydroxyacetone phosphate + Pyruvate  (cytosol)
   Genes: SPSE_RS01215 or SPSE_RS01215 or SPSE_RS01210 or SPSE_RS01205

8. D-Lactate Dehydrogenase (LDH_D), EC 1.1.1.28
   D-lactate + NAD+ <=> H+ + NADH + Pyruvate  (cytosol)
   Genes: SPSE_RS09190 or SPSE_RS09190

9. pyruvate formate lyase (PFL), EC 2.3.1.54
   CoA + Pyruvate => Acetyl-CoA + Formate  (cytosol)
   Genes: SPSE_RS01700 or SPSE_RS01705

10. Acetyl-CoA:carbon-dioxide ligase (ADP-forming) (ACCOACL), EC 6.4.1.2
   Acetyl-CoA + Carboxybiotin-carboxyl-carrier protein => Holocarboxylase (biotin covalent bound to Lys residue of apoC) + Malonyl-CoA  (cytosol)
   Genes: SPSE_RS05185 and SPSE_RS05180

11. phosphotransacetylase (PTAr), EC 2.3.1.8
   Acetyl-CoA + phosphate <=> Acetyl phosphate + CoA  (cytosol)
   Genes: SPSE_RS10320 or pta

12. acetate kinase (ACKr), EC 2.7.2.1
   Acetate + ATP <=> Acetyl phosphate + ADP  (cytosol)
   Genes: SPSE_RS05125 or WP_014613664.1

13. acylphosphatase (2) (ACYP_2), EC 3.6.1.7
   Acetyl phosphate + H2O => Acetate + H+ + phosphate  (cytosol)
   Genes: SPSE_RS06520

14. Pyrophosphate:acetate phosphotransferase (PPIACPT)
   Acetate + Diphosphate => Acetyl phosphate + phosphate  (cytosol)
   Genes: SPSE_RS00285 or WP_014612716.1

15. pyruvate oxidase (POX), EC 1.2.2.2
   H2O + Pyruvate + Ubiquinone-8 => Acetate + CO2 + Ubiquinol-8  (cytosol)
   Genes: SPSE_RS04115 or SPSE_RS04115

16. pyruvate decarboxylase (PYRDC), EC 4.1.1.1
   H+ + Pyruvate => Acetaldehyde + CO2  (cytosol)
   Genes: (SPSE_RS01560 or WP_037542274.1) or (WP_037542274.1 or SPSE_RS01560)

17. pyruvate oxidase (PYROX), EC 1.2.3.3
   H+ + O2 + phosphate + Pyruvate => Acetyl phosphate + CO2 + Hydrogen peroxide  (cytosol)
   Genes: WP_014613493.1

18. Hydroxyacylglutathione Hydrolase (GLYOX), EC 3.1.2.6
   H2O + (R)-S-lactoylglutathionate(1-) => Reduced glutathione + H+ + D-lactate  (cytosol)
   Genes: WP_014613819.1 or SPSE_RS05895

19. D-Lactate dehydrogenase irreversible (D_LACD), EC 1.1.2.4, 1.1.2.5
   2 Ferricytochrome c + D-lactate => 2 Ferrocytochrome C + 2 H+ + Pyruvate  (cytosol)
   Genes: SPSE_RS09190

20. D-lactate dehydrogenase (LDH_D2), EC 1.1.2.4
   D-lactate + Ubiquinone-8 => Pyruvate + Ubiquinol-8  (cytosol)
   Genes: SPSE_RS09190

21. Lactaldehyde Dehydrogenase (LCADi), EC 1.2.1.22
   H2O + (S)-lactaldehyde + NAD+ => 2 H+ + L-lactate + NADH  (cytosol)
   Genes: SPSE_RS01795

22. S lactate acetaldehyde lyase formate forming (LACL)
   L-lactate => Acetaldehyde + Formate  (cytosol)
   Genes: SPSE_RS01170

23. L-Lactate dehydrogenase, irreversible (L_LACD)
   2 Ferricytochrome c + L-lactate => 2 Ferrocytochrome C + 2 H+ + Pyruvate  (cytosol)
   Genes: P3U61_RS04990 or SPSE_RS01965 or SPSE_RS00540 or SPSE_RS04835

24. L-Lactate dehydrogenase (ubiquinone) (L_LACD2), EC 1.1.2.3
   L-lactate + Ubiquinone-8 => Pyruvate + Ubiquinol-8  (cytosol)
   Genes: P3U61_RS04990 or SPSE_RS04835 or SPSE_RS00540 or SPSE_RS01965

25. L-Lactate dehydrogenase (menaquinone) (L_LACD3), EC 1.1.2.3
   L-lactate + Menaquinone 8 => Menaquinol 8 + Pyruvate  (cytosol)
   Genes: P3U61_RS04990 or SPSE_RS00540 or SPSE_RS01965 or SPSE_RS04835

26. Malic Enzyme (NADP) (ME2), EC 1.1.1.40
   L-malate + NADP+ => CO2 + NADPH + Pyruvate  (cytosol)
   Genes: SPSE_RS05175

Genes: P3U61_RS03465, SPSE_RS03850, P3U61_RS01760, SPSE_RS03280, P3U61_RS04040, SPSE_RS05185, SPSE_RS05180, SPSE_RS05125, WP_014613664.1, SPSE_RS04100, SPSE_RS07440, WP_014614135.1, SPSE_RS06520, serA, SPSE_RS06465, WP_014613933.1, SPSE_RS06470, WP_014613263.1, P3U61_RS00570, SPSE_RS01215, SPSE_RS01210, SPSE_RS01205, SPSE_RS09190, WP_014613819.1, SPSE_RS05895, SPSE_RS01170, SPSE_RS01795, P3U61_RS04990, SPSE_RS01965, SPSE_RS00540, SPSE_RS04835, SPSE_RS05175, SPSE_RS01700, SPSE_RS01705, SPSE_RS04115, SPSE_RS00285, WP_014612716.1, SPSE_RS10320, pta, SPSE_RS01560, WP_037542274.1, WP_014613493.1